A KEGG organism pathway
Organism: Enoplosus armatus (old wife) (Eukaryotes > Animals > Fishes > other Teleostei)
Projected from a reference pathway through KEGG orthologs, so not all of it need apply to this organism.
Only part of this genome's gene assignments is listed here.

[Reactions]
- Ammonia => Carbamoyl phosphate. 2 ATP + Ammonia + CO2 + H2O <=> 2 ADP + Orthophosphate + Carbamoyl phosphate (R00149, EC 6.3.4.16). Catalysed by carbamoyl-phosphate synthase (ammonia): cps1 (139291990).
- Ammonia => L-Glutamine. ATP + L-Glutamate + Ammonia <=> ADP + Orthophosphate + L-Glutamine (R00253, EC 6.3.1.2). Catalysed by glutamine synthetase: glulb (139287355), 139300912.
- L-Glutamate <=> Ammonia. L-Glutamate + NAD+ + H2O <=> 2-Oxoglutarate + Ammonia + NADH + H+ (R00243, EC 1.4.1.3). Catalysed by glutamate dehydrogenase (NAD(P)+): 139293874, glud1b (139302952).
- L-Glutamate <=> Ammonia. L-Glutamate + NADP+ + H2O <=> 2-Oxoglutarate + Ammonia + NADPH + H+ (R00248, EC 1.4.1.3). Catalysed by glutamate dehydrogenase (NAD(P)+): 139293874, glud1b.
- CO2 => HCO3-. HCO3- + H+ <=> CO2 + H2O (R10092, EC 4.2.1.1). Catalysed by carbonic anhydrase: ca5a (139286237), ca12 (139286997), ca6 (139288911), ca14 (139290780), ca8 (139296816), car15 (139301089), ca7 (139307511); carbonic anhydrase 2: cahz (139296049), 139303954; carbonic anhydrase 4: ca4b (139285699), ca4a (139295604), ca4c (139295835), ca15b (139303045), 139303170.

This pathway is Nitrogen metabolism - Enoplosus armatus (old wife).
KEGG pathway earm00910
Class: Metabolism > Energy metabolism
